# Pavir.7KG201400 targets (part 2 of 2)

Organism: Panicum virgatum
Source: PlantRegMap

Genes with the motif in their promoter, continued:
Pavir.2KG401200, Pavir.2KG288100, Pavir.6KG302200, Pavir.9NG525900, Pavir.9KG362100, Pavir.2NG139700, Pavir.9NG796300, Pavir.9KG621300, Pavir.9KG018400, Pavir.2KG549500, Pavir.3NG003700, Pavir.9KG085700, Pavir.J182800, Pavir.8NG185500, Pavir.6NG358800, Pavir.2KG180300, Pavir.4NG134600, Pavir.J226800, Pavir.7KG302200, Pavir.6NG144900, Pavir.8NG074900, Pavir.3NG171100, Pavir.9KG630200, Pavir.J651000, Pavir.5NG228700,
Pavir.5KG774100, Pavir.9NG034600, Pavir.9NG740700, Pavir.9KG284000, Pavir.7KG138000, Pavir.1KG371000, Pavir.5KG249100, Pavir.3KG493100, Pavir.8NG140800, Pavir.5NG616200, Pavir.J025300, Pavir.4NG324800, Pavir.1NG045200, Pavir.2KG041400, Pavir.9NG235000, Pavir.6NG025000, Pavir.2KG440800, Pavir.J259600, Pavir.9KG003400, Pavir.5NG341400, Pavir.4KG137500, Pavir.8NG317100, Pavir.3NG266200, Pavir.2NG601700, Pavir.8KG265200,
Pavir.2KG084000, Pavir.6KG184500, Pavir.6NG128700, Pavir.9NG215500, Pavir.5NG403800, Pavir.3NG210700, Pavir.5NG098800, Pavir.9KG060500, Pavir.3NG315000, Pavir.4KG196400, Pavir.J158000, Pavir.5KG347900, Pavir.9KG401900, Pavir.9NG830300, Pavir.8KG289700, Pavir.9NG755100, Pavir.6NG285700, Pavir.9KG131600, Pavir.4KG390800, Pavir.7KG243400, Pavir.8KG177000, Pavir.4KG073500, Pavir.7KG253200, Pavir.6KG194600, Pavir.8NG347600,
Pavir.3NG013400, Pavir.3NG026300, Pavir.6KG048300, Pavir.9NG427700, Pavir.3NG203100, Pavir.9NG684100, Pavir.9KG465500, Pavir.5NG262300, Pavir.8KG379500, Pavir.9NG293100, Pavir.5NG616700, Pavir.2NG383600, Pavir.9KG338400, Pavir.6NG253300, Pavir.9NG082700, Pavir.3NG080100, Pavir.8KG291600, Pavir.9KG617100, Pavir.4KG121600, Pavir.9NG430000, Pavir.8NG268300, Pavir.7NG129500, Pavir.9KG221500, Pavir.9NG595500, Pavir.1NG065900,
Pavir.3NG119800, Pavir.2NG411300, Pavir.J691200, Pavir.2KG381200, Pavir.J280100, Pavir.5KG623700, Pavir.2NG395000, Pavir.4KG148700, Pavir.2KG038400, Pavir.5NG392000, Pavir.2NG309900, Pavir.1KG220000, Pavir.9KG224200, Pavir.1NG245100, Pavir.4NG199900, Pavir.3KG342000, Pavir.5KG035300, Pavir.6KG210400, Pavir.6NG121000, Pavir.2KG407100, Pavir.5NG426000, Pavir.2NG293300, Pavir.J500300, Pavir.5KG003000, Pavir.J464200,
Pavir.7NG412600, Pavir.9NG362600, Pavir.4NG302200, Pavir.3NG178400, Pavir.2NG328400, Pavir.6KG044700, Pavir.6KG268200, Pavir.9NG282500, Pavir.2KG470400, Pavir.8KG070600, Pavir.8KG016200, Pavir.J640200, Pavir.2KG224300, Pavir.J766100, Pavir.5NG360100, Pavir.5KG148000, Pavir.9KG639400, Pavir.5NG192200, Pavir.9NG283200, Pavir.6NG136600, Pavir.1NG392800, Pavir.3NG155700, Pavir.9NG825300, Pavir.8KG010800, Pavir.9NG794100,
Pavir.2NG106800, Pavir.5KG494800, Pavir.5NG330000, Pavir.9NG126200, Pavir.4KG202000, Pavir.4KG108700, Pavir.8KG215800, Pavir.3KG170500, Pavir.2KG100100, Pavir.1NG096400, Pavir.3NG029400, Pavir.4KG377900, Pavir.6NG128800, Pavir.2NG017900, Pavir.9NG745800, Pavir.9NG411900, Pavir.8NG316000, Pavir.3KG177700, Pavir.5NG033800, Pavir.1KG417400, Pavir.1KG060800, Pavir.5KG312900, Pavir.5NG540600, Pavir.1KG197800, Pavir.J591300,
Pavir.5KG751200, Pavir.1NG248500, Pavir.2NG384000, Pavir.2NG469600, Pavir.9KG324700, Pavir.3NG267900, Pavir.5KG673300, Pavir.8NG247900, Pavir.9NG216700, Pavir.4KG308400, Pavir.6NG058100, Pavir.1KG520000, Pavir.5NG585700, Pavir.5KG018600, Pavir.2NG241400, Pavir.J235900, Pavir.1NG539600, Pavir.9KG334500, Pavir.9NG827200, Pavir.9NG164100, Pavir.J582100, Pavir.6KG064200, Pavir.2KG006000, Pavir.2NG525200, Pavir.6NG076800,
Pavir.5KG239800, Pavir.3KG335600, Pavir.5NG172600, Pavir.9KG332400, Pavir.3KG564600, Pavir.9NG229000, Pavir.6KG070300, Pavir.8KG095000, Pavir.3KG482500, Pavir.3KG323100, Pavir.5NG594200, Pavir.2KG152800, Pavir.6NG074900, Pavir.6NG222700, Pavir.1NG114200, Pavir.5KG418600, Pavir.3NG253400, Pavir.4KG125200, Pavir.J576200, Pavir.2NG002300, Pavir.1KG349100, Pavir.2NG301800, Pavir.7KG429400, Pavir.9KG529200, Pavir.4KG107900,
Pavir.9NG793200, Pavir.3NG193800, Pavir.3KG045500, Pavir.2NG110400, Pavir.2NG610300, Pavir.9KG012100, Pavir.1NG116600, Pavir.9NG121800, Pavir.3KG286300, Pavir.9NG813900, Pavir.5NG257700, Pavir.5KG109900, Pavir.1NG216200, Pavir.J461100, Pavir.7NG321600, Pavir.5KG425900, Pavir.8NG180300, Pavir.1NG428100, Pavir.8KG299400, Pavir.8NG131900, Pavir.2NG283000, Pavir.9KG441700, Pavir.J499800, Pavir.9NG324600, Pavir.9KG106700,
Pavir.8KG083900, Pavir.J493600, Pavir.1KG223200, Pavir.2KG059700, Pavir.7NG182800, Pavir.9KG208800, Pavir.6NG194100, Pavir.4NG329800, Pavir.J426900, Pavir.8NG109600, Pavir.4KG221000, Pavir.9NG666800, Pavir.2NG042300, Pavir.9NG125100, Pavir.4NG304400, Pavir.4KG249500, Pavir.2NG168400, Pavir.8KG184200, Pavir.J460000, Pavir.2NG142700, Pavir.8NG062600, Pavir.2NG022200, Pavir.3KG135200, Pavir.3NG108600, Pavir.9KG540300,
Pavir.3NG285300, Pavir.8NG038600, Pavir.3KG020300, Pavir.2NG000400, Pavir.3KG382900, Pavir.J269100, Pavir.9NG824800, Pavir.9NG503600, Pavir.5KG114000, Pavir.3KG370800, Pavir.5KG013000, Pavir.9NG522800, Pavir.6NG045400, Pavir.9NG447700, Pavir.6NG247900, Pavir.9NG517000, Pavir.5NG643900, Pavir.5KG003700, Pavir.4NG148900, Pavir.7KG320200, Pavir.9NG802000, Pavir.1NG423800, Pavir.7NG337100, Pavir.2KG560500, Pavir.5KG006400,
Pavir.6KG322700, Pavir.3NG066600, Pavir.5KG265600, Pavir.6NG342600, Pavir.3KG111500, Pavir.9NG563000, Pavir.5NG223500, Pavir.8NG007800, Pavir.1KG064900, Pavir.6KG342800, Pavir.9NG606500, Pavir.J265100, Pavir.8NG157700, Pavir.2KG126300, Pavir.1KG498100, Pavir.8KG163100, Pavir.3NG319500, Pavir.4KG215100, Pavir.3KG188800, Pavir.7NG288600, Pavir.J646300, Pavir.9NG778100, Pavir.2NG537100, Pavir.6NG197400, Pavir.5NG040900,
Pavir.3KG054900, Pavir.7NG094900, Pavir.1KG522900, Pavir.7NG400100, Pavir.J267700, Pavir.2KG166200, Pavir.8KG311700, Pavir.2KG258000, Pavir.2NG346500, Pavir.2NG414400, Pavir.4NG179600, Pavir.J221700, Pavir.1KG021700, Pavir.1KG282200, Pavir.1NG194300, Pavir.5KG467700, Pavir.9KG436300, Pavir.2KG393300, Pavir.5NG215700, Pavir.3NG184100, Pavir.3NG048200, Pavir.7NG260800, Pavir.2KG055400, Pavir.9NG333300, Pavir.5NG122600,
Pavir.1KG401700, Pavir.4NG139600, Pavir.3KG383500, Pavir.6KG065100, Pavir.5NG108500, Pavir.9KG566100, Pavir.9KG232600, Pavir.J275200, Pavir.5NG030000, Pavir.1KG453400, Pavir.3KG571900, Pavir.J570200, Pavir.5NG241200, Pavir.4NG203700, Pavir.5NG262600, Pavir.2NG309400, Pavir.5NG144500, Pavir.J120300, Pavir.7KG218700, Pavir.5KG566600, Pavir.6KG245900, Pavir.2KG588400, Pavir.5NG297900, Pavir.2NG496000, Pavir.3KG453500,
Pavir.6KG182900, Pavir.1NG369500, Pavir.1NG245300, Pavir.9NG446400, Pavir.9NG203000, Pavir.J466700, Pavir.3KG435900, Pavir.5KG057100, Pavir.1NG277300, Pavir.2KG124100, Pavir.1NG355600, Pavir.2NG434100, Pavir.1KG242200, Pavir.9KG242200, Pavir.7KG392400, Pavir.9NG523200, Pavir.9NG227700, Pavir.5NG032200, Pavir.1KG461900, Pavir.2KG142600, Pavir.1KG155200, Pavir.2NG590000, Pavir.6KG125600, Pavir.4KG068300, Pavir.2NG609700,
Pavir.2NG538700, Pavir.8NG343900, Pavir.2KG237200, Pavir.8NG149500, Pavir.2KG040300, Pavir.5KG481500, Pavir.9NG223100, Pavir.2NG492500, Pavir.3NG032100, Pavir.2NG233300, Pavir.9NG585200, Pavir.1KG529000, Pavir.4NG021600, Pavir.1NG504200, Pavir.9KG439700, Pavir.7KG340100, Pavir.9NG770400, Pavir.8NG058100, Pavir.3NG105300, Pavir.1KG154600, Pavir.9NG078100, Pavir.3KG552400, Pavir.7KG250400, Pavir.5KG720100, Pavir.4NG244000,
Pavir.J565600, Pavir.7NG112900, Pavir.3KG263100, Pavir.5KG136200, Pavir.6KG214900, Pavir.J719200, Pavir.3NG149800, Pavir.4KG059800, Pavir.3KG162500, Pavir.1KG325000, Pavir.6NG087500, Pavir.9NG177100, Pavir.9NG087000, Pavir.6KG128500, Pavir.6KG302000, Pavir.9NG030600, Pavir.1NG367600, Pavir.8KG106400, Pavir.7NG179600, Pavir.2KG268000, Pavir.3NG027400, Pavir.2NG189500, Pavir.3KG214300, Pavir.5KG601200, Pavir.2NG125400,
Pavir.4KG277700, Pavir.2KG090700, Pavir.1NG270900, Pavir.2NG070200, Pavir.9NG225100, Pavir.9KG560200, Pavir.5NG154200, Pavir.1NG127300, Pavir.9KG487600, Pavir.1KG227200, Pavir.3KG351700, Pavir.4NG203800, Pavir.1NG269200, Pavir.9NG368900, Pavir.1NG279500, Pavir.6NG085100, Pavir.7KG020400, Pavir.1KG375500, Pavir.8KG307300, Pavir.J199000, Pavir.2NG319600, Pavir.4KG046200, Pavir.6KG052300, Pavir.1KG212300, Pavir.2NG531200,
Pavir.4KG068400, Pavir.6KG219900, Pavir.4KG378400, Pavir.1KG002800, Pavir.6KG176700, Pavir.1NG001600, Pavir.3KG286700, Pavir.9NG198900, Pavir.7NG129600, Pavir.9KG405400, Pavir.9NG024900, Pavir.5NG224900, Pavir.9KG472100, Pavir.6KG117000, Pavir.4NG129900, Pavir.8NG236900, Pavir.5KG115900, Pavir.1KG096200, Pavir.3KG242000, Pavir.3KG336800, Pavir.1NG089700, Pavir.3KG490000, Pavir.6KG334000, Pavir.8KG053700, Pavir.9KG296200,
Pavir.9KG006000, Pavir.2NG226100, Pavir.7NG348400, Pavir.8NG104600, Pavir.3NG048900, Pavir.J492900, Pavir.5NG136500, Pavir.9NG106600, Pavir.2NG464000, Pavir.6NG198300, Pavir.9NG813300, Pavir.4KG063300, Pavir.2KG094400, Pavir.1KG431900, Pavir.9NG649400, Pavir.2NG050700, Pavir.3NG073600, Pavir.8NG198900, Pavir.5NG642000, Pavir.1KG102400, Pavir.5KG781500, Pavir.7NG329200, Pavir.2KG415500, Pavir.9NG356900, Pavir.9KG581300,
Pavir.8KG289400, Pavir.3KG079500, Pavir.6KG358000, Pavir.9NG762800, Pavir.9NG171600, Pavir.5KG742300, Pavir.5KG368800, Pavir.J636700, Pavir.3KG512000, Pavir.3KG040100, Pavir.4KG015900, Pavir.4NG228100, Pavir.4KG101500, Pavir.J557600, Pavir.2KG147800, Pavir.7NG369000, Pavir.8KG086100, Pavir.4NG164100, Pavir.6KG238400, Pavir.9KG030400, Pavir.3NG000800, Pavir.5NG226800, Pavir.6KG014200, Pavir.9NG208300, Pavir.6NG228500,
Pavir.2NG220300, Pavir.5NG456800, Pavir.3NG251700, Pavir.9NG728800, Pavir.1KG261700, Pavir.3NG177000, Pavir.5NG456700, Pavir.9KG446900, Pavir.3KG480900, Pavir.1NG105800, Pavir.4KG255800, Pavir.1KG550600, Pavir.J311000, Pavir.1NG051400, Pavir.8NG210900, Pavir.3NG151100, Pavir.2NG100800, Pavir.8NG328600, Pavir.1KG472500, Pavir.2NG634400, Pavir.1KG140300, Pavir.8NG038700, Pavir.5KG582800, Pavir.8KG384100, Pavir.8NG106800,
Pavir.J026500, Pavir.3NG142600, Pavir.2NG029500, Pavir.1KG465900, Pavir.J281400, Pavir.1NG081700, Pavir.5NG216000, Pavir.2NG602100, Pavir.6NG180800, Pavir.7KG178000, Pavir.5NG595600, Pavir.1NG480400, Pavir.9NG107100, Pavir.8NG032500, Pavir.9KG160500, Pavir.9NG053400, Pavir.5KG689200, Pavir.4NG294800, Pavir.1NG002000, Pavir.6NG344800, Pavir.7KG133100, Pavir.9NG418100, Pavir.9NG479200, Pavir.5NG179900, Pavir.1NG429800,
Pavir.3NG258900, Pavir.5KG605400, Pavir.8KG396100, Pavir.7NG080500, Pavir.6KG080800, Pavir.3KG559200, Pavir.1NG087300, Pavir.9KG465800, Pavir.8KG332800, Pavir.J019600, Pavir.5KG408300, Pavir.1KG321800, Pavir.7NG175200, Pavir.4KG201600, Pavir.7KG225000, Pavir.8KG277800, Pavir.1NG176400, Pavir.J301500, Pavir.9KG378400, Pavir.2NG181000, Pavir.3NG116600, Pavir.2NG076100, Pavir.9NG700300, Pavir.J361300, Pavir.9NG813700,
Pavir.2NG166100, Pavir.7KG110600, Pavir.7KG134300, Pavir.5NG300400, Pavir.8KG394800, Pavir.5NG501600, Pavir.9NG674100, Pavir.3NG108300, Pavir.6NG341400, Pavir.1KG251400, Pavir.5NG120100, Pavir.9NG476300, Pavir.6KG409100, Pavir.6NG162900, Pavir.3KG050700, Pavir.7NG394500, Pavir.1NG155400, Pavir.6KG087200, Pavir.7KG059100, Pavir.8KG131200, Pavir.9KG160600, Pavir.9NG440400, Pavir.J521300, Pavir.4KG318700, Pavir.6KG097100,
Pavir.8NG082600, Pavir.5KG493000, Pavir.J468100, Pavir.4KG159600, Pavir.1KG038100, Pavir.6KG208200, Pavir.5NG375800, Pavir.4KG342300, Pavir.7KG135300, Pavir.9NG687600, Pavir.1KG025200, Pavir.4NG009900, Pavir.9KG392000, Pavir.7NG325700, Pavir.9KG243200, Pavir.J458300, Pavir.9NG523800, Pavir.2NG392900, Pavir.1NG524100, Pavir.9KG467200, Pavir.5NG309500, Pavir.9NG818800, Pavir.5KG542400, Pavir.1KG541100, Pavir.J006500,
Pavir.8NG327500, Pavir.8NG001600, Pavir.J250100, Pavir.7KG039400, Pavir.9KG499500, Pavir.1KG539400, Pavir.9KG642600, Pavir.7NG383500, Pavir.7NG011600, Pavir.5NG403600, Pavir.6KG096000, Pavir.2NG437600, Pavir.6NG213500, Pavir.4KG194800, Pavir.9NG355600, Pavir.J661200, Pavir.5NG207100, Pavir.1NG231800, Pavir.9NG486500, Pavir.5NG161800, Pavir.9NG442400, Pavir.8NG078500, Pavir.9NG315200, Pavir.2NG148400, Pavir.7NG245300,
Pavir.9NG159200, Pavir.3KG176300, Pavir.2NG008600, Pavir.9NG687100, Pavir.9NG226600, Pavir.J144000, Pavir.4NG066700, Pavir.2NG168200, Pavir.5NG014900, Pavir.5KG698600, Pavir.5KG282300, Pavir.9NG042700, Pavir.J378100, Pavir.9KG011600, Pavir.7KG056700, Pavir.J480700, Pavir.8NG276900, Pavir.4NG013200, Pavir.9NG327400, Pavir.2KG264900, Pavir.1NG330500, Pavir.2NG484300, Pavir.2NG362100, Pavir.2KG433200, Pavir.J557700,
Pavir.1NG256000, Pavir.3KG485900, Pavir.7NG322900, Pavir.5NG032800, Pavir.3KG069000, Pavir.2KG421700, Pavir.6NG151700, Pavir.6KG113000, Pavir.7NG312500, Pavir.5NG641900, Pavir.1NG524400, Pavir.9KG655800, Pavir.9KG297400, Pavir.2NG452600, Pavir.5KG390700, Pavir.9KG082000, Pavir.3NG302000, Pavir.1KG274100, Pavir.5NG387600, Pavir.7KG056400, Pavir.8KG361700, Pavir.2KG103200, Pavir.4NG325700, Pavir.4NG343700, Pavir.7KG397100,
Pavir.6KG074700, Pavir.4NG215500, Pavir.1KG290900, Pavir.4NG148200, Pavir.4NG338900, Pavir.5NG473800, Pavir.4NG071300, Pavir.9NG365300, Pavir.1KG301600, Pavir.1NG457500, Pavir.9NG822200, Pavir.J562500, Pavir.7KG338300, Pavir.8NG193700, Pavir.1KG470600, Pavir.8KG345500, Pavir.4NG285600, Pavir.2NG132700, Pavir.7KG398800, Pavir.2NG111300, Pavir.5KG230800, Pavir.J440000, Pavir.5KG733500, Pavir.1KG094200, Pavir.6KG094000,
Pavir.4KG098000, Pavir.5KG229100, Pavir.3KG160000, Pavir.J605800, Pavir.8KG193700, Pavir.2NG199800, Pavir.7NG333800, Pavir.3KG436100, Pavir.6KG266800, Pavir.3KG392900, Pavir.8KG154200, Pavir.5NG344500, Pavir.6KG095600, Pavir.2NG361300, Pavir.2NG419600, Pavir.8NG113900, Pavir.J371100, Pavir.6KG285900, Pavir.6KG091400, Pavir.4KG277500, Pavir.4NG085700, Pavir.J452300, Pavir.6KG145600, Pavir.4KG031700, Pavir.9KG375400,
Pavir.9NG003400, Pavir.5NG266200, Pavir.1KG543100, Pavir.5NG211100, Pavir.7KG244800, Pavir.3NG208600, Pavir.7NG118400, Pavir.2NG173600, Pavir.2KG178600, Pavir.5KG296500, Pavir.9NG397600, Pavir.1KG328300, Pavir.9KG608800, Pavir.6NG363100, Pavir.9KG030900, Pavir.1NG046900, Pavir.8NG319100, Pavir.9NG786800, Pavir.5NG170900, Pavir.J180700, Pavir.2KG514800, Pavir.5KG009100, Pavir.5NG508900, Pavir.9KG079800, Pavir.5KG151400
